Pathway: Carotenoid biosynthesis - Mycolicibacterium litorale
KEGG pathway mll00906
Organism: Mycolicibacterium litorale (Prokaryotes > Bacteria > Actinomycetota > Mycolicibacterium)
Derived from the reference map by orthology, which does not show that the pathway is active here.
Only part of this genome's gene assignments is listed here.
Class: Metabolism > Metabolism of terpenoids and polyketides

[Lycopene biosynthesis, geranylgeranyl-PP => lycopene (module M00097, complete in this genome)]
(1) Geranylgeranyl diphosphate => Prephytoene diphosphate. 2 Geranylgeranyl diphosphate <=> Diphosphate + Prephytoene diphosphate (R02065, EC 2.5.1.32). Catalysed by 15-cis-phytoene synthase: B1R94_10440.
(2) Prephytoene diphosphate => 15-cis-Phytoene. Prephytoene diphosphate <=> Diphosphate + 15-cis-Phytoene (R04218, EC 2.5.1.32). Catalysed by 15-cis-phytoene synthase: B1R94_10440.
(3) 15-cis-Phytoene => 15,9'-dicis-Phytofluene. Reaction R09653.
(4) 15,9'-dicis-Phytofluene => 9,15,9'-tricis-zeta-Carotene. Reaction R09654.
(5) 9,15,9'-tricis-zeta-Carotene => 9,9'-dicis-zeta-Carotene. Reaction R09655.
(6) 9,9'-dicis-zeta-Carotene => 7,9,9'-tricis-Neurosporene. Reaction R09656.
(7) 7,9,9'-tricis-Neurosporene => 7,9,7',9'-tetracis-Lycopene. Reaction R09658.
(8) 7,9,7',9'-tetracis-Lycopene => Lycopene. Reaction R07512.
(9) From the product of step 2: 15-cis-Phytoene => all-trans-Phytofluene. 15-cis-Phytoene + Acceptor <=> all-trans-Phytofluene + Reduced acceptor (R09692, EC 1.3.99.28, 1.3.99.29, 1.3.99.31). Catalysed by phytoene desaturase: B1R94_10435.
(10) all-trans-Phytofluene => all-trans-zeta-Carotene. all-trans-Phytofluene + Acceptor <=> all-trans-zeta-Carotene + Reduced acceptor (R04787, EC 1.3.99.28, 1.3.99.29, 1.3.99.31). Catalysed by phytoene desaturase: B1R94_10435.
(11) all-trans-zeta-Carotene => all-trans-Neurosporene. all-trans-zeta-Carotene + Reduced acceptor + Oxygen <=> all-trans-Neurosporene + 2 H2O + Acceptor (R04798, EC 1.3.99.26, 1.3.99.28, 1.3.99.31). Catalysed by phytoene desaturase: B1R94_10435.
(12) all-trans-Neurosporene => Lycopene. all-trans-Neurosporene + Reduced acceptor + Oxygen <=> Lycopene + Acceptor + 2 H2O (R04800, EC 1.3.99.26, 1.3.99.31). Catalysed by phytoene desaturase: B1R94_10435.

[Further reactions]
- Prephytoene diphosphate => 15-cis-Phytoene. Prephytoene diphosphate <=> all-trans-Phytoene + Diphosphate (R07270, EC 2.5.1.32). Catalysed by 15-cis-phytoene synthase: B1R94_10440.

[Modules complete in this genome]
- Lycopene biosynthesis, geranylgeranyl-PP => lycopene (M00097)
